Hydrogen sulfide biosynthesis in Parasynechococcus marenigrum WH 8102

Class: Sulfur metabolism. Proteins placed by automatic annotation (unreviewed entries).

Sub-pathway: sulfite from sulfate
Step 2 of 3: adenylyl-sulfate kinase (EC 2.7.1.25). Genes: cysC (SYNW2283, Q7U3Z4)
  adenosine 5'-phosphosulfate + ATP = 3'-phosphoadenylyl sulfate + ADP + H(+) [RHEA:24152]
Step 3 of 3: phosphoadenylyl-sulfate reductase (thioredoxin) (EC 1.8.4.8). Genes: cysH (SYNW2164, Q7U4A7)
  [thioredoxin]-disulfide + sulfite + adenosine 3',5'-bisphosphate + 2 H(+) = [thioredoxin]-dithiol + 3'-phosphoadenylyl sulfate [RHEA:11724]
